Organism: Asparagus officinalis
Source: MapMan bin assignment (PLAZA 5.0)

Component GCN5/ADA4 (1):
evm.TU.AsparagusV1_08.2030.V1.1

Component ADA2 (1):
evm.TU.AsparagusV1_06.2021.V1.1

Component ADA3 (4):
evm.TU.AsparagusV1_07.432.V1.1, evm.TU.AsparagusV1_02.801.V1.1, evm.TU.AsparagusV1_09.41.V1.1, evm.TU.AsparagusV1_07.2567.V1.1

Component SGF29 (1):
evm.TU.AsparagusV1_05.1918.V1.1

MapMan bin: RNA biosynthesis > RNA polymerase II-dependent transcription > transcription co-activation > SAGA complex > HAT histone acetyltransferase module
Identifier: 15.3.4.3.1
Parent bin: RNA biosynthesis > RNA polymerase II-dependent transcription > transcription co-activation > SAGA complex
Child terms with annotated genes: RNA biosynthesis > RNA polymerase II-dependent transcription > transcription co-activation > SAGA complex > HAT histone acetyltransferase module > component GCN5/ADA4 (1); RNA biosynthesis > RNA polymerase II-dependent transcription > transcription co-activation > SAGA complex > HAT histone acetyltransferase module > component ADA2 (1); RNA biosynthesis > RNA polymerase II-dependent transcription > transcription co-activation > SAGA complex > HAT histone acetyltransferase module > component ADA3 (4); RNA biosynthesis > RNA polymerase II-dependent transcription > transcription co-activation > SAGA complex > HAT histone acetyltransferase module > component SGF29 (1)
